FMN biosynthesis in Methylobacterium phyllostachyos

Class: Cofactor biosynthesis. Proteins placed by automatic annotation (unreviewed entries).

Sub-pathway: FMN from riboflavin (ATP route)
Step 1 of 1: riboflavin kinase (EC 2.7.1.26); FAD synthase (EC 2.7.7.2). Genes: SAMN05216360_11367 (A0A1H0FRW8)
  riboflavin + ATP = FMN + ADP + H(+) [RHEA:14357]
  FMN + ATP + H(+) = FAD + diphosphate [RHEA:17237]
